Beta-alanine metabolism in Enterobacter hormaechei ATCC 49162
Subsystem of AGORA2 Enterobacter hormaechei ATCC 49162, a genome-scale metabolic model of Enterobacter hormaechei ATCC 49162, version 2.01. It holds 8 reactions and 22 genes.

reaction | equation | compartment | EC | gene rule | PMID
Aminobutyraldehyde Dehydrogenase | 4-Aminobutanal + H2O + NAD+ -> 4-Aminobutanoate + 2 H+ + NADH | cytosol | 1.2.1.-, 1.2.1.19, 1.2.1.3 | (I6L63_RS10420 or gapA or BH712_RS21745 or I6L63_RS02715 or aldB or BH712_RS11435 or aldA) or BH712_RS01935 or (BH712_RS19300 or asd or I6L63_RS05495) or BH712_RS02970 | -
4-Aminobutyraldehyde:nad[c]+ oxidoreductase | 4-Aminobutanal + H2O + NADP+ <-> 4-Aminobutanoate + 2 H+ + NADPH | cytosol | 1.2.1.3 | aldB or BH712_RS11435 or aldA or I6L63_RS02715 or I6L63_RS10420 or BH712_RS21745 or gapA | -
Aspartate 1-Decarboxylase | L-aspartate + H+ -> beta-alanine + CO2 | cytosol | 4.1.1.11, 4.1.1.15 | 888063.3.1606.peg | -
beta-Alanyl-N(pai)-methyl-L-histidine hydrolase | Anserine + H2O <-> 3-Methylhistidine + beta-alanine | cytosol | - | pepQ | -
N-(D-1-carboxyethyl)-beta-alanine:NAD+ oxidoreductase(beta-alanine-forming) | beta-Alanopine + H2O + NAD+ <-> beta-alanine + H+ + NADH + Pyruvate | cytosol | - | dfrA51 or BH712_RS24025 or BH712_RS10795 or folA | -
N-Acetyl-beta-alanine amidohydrolase | H2O + N-Acetyl-beta-alanine <-> Acetate + beta-alanine | cytosol | - | nagA or BH712_RS07505 | -
beta-Alanyl-CoA cmmonia-lyase | beta-Alanyl-CoA <-> H+ + Ammonium + acryloyl-CoA(4-) | cytosol | - | argH or BH712_RS15350 | -
Beta-Aminopropion Aldehyde:NAD+ Oxidoreductase | beta-Aminopropion aldehyde + H2O + NAD+ -> beta-alanine + 2 H+ + NADH | cytosol | - | (aldB or BH712_RS11435 or aldA or I6L63_RS02715 or I6L63_RS10420 or BH712_RS21745 or gapA) or BH712_RS02970 | -